RNA polymerase - Pseudoprevotella muciniphila
KEGG pathway alq03020
Organism: Pseudoprevotella muciniphila (Prokaryotes > Bacteria > Bacteroidota > Pseudoprevotella)
Derived from the reference map by orthology, which does not show that the pathway is active here.
Class: Genetic Information Processing > Transcription

[Genes]
rpoB (C7Y71_009450): DNA-directed RNA polymerase subunit beta [K03043; EC 2.7.7.6]
rpoC (C7Y71_009455): DNA-directed RNA polymerase subunit beta' [K03046; EC 2.7.7.6]
C7Y71_009685: DNA-directed RNA polymerase subunit alpha [K03040; EC 2.7.7.6]
